Acetyl-CoA biosynthesis in Propionispora vibrioides

Class: Metabolic intermediate biosynthesis. Proteins placed by automatic annotation (unreviewed entries).

Sub-pathway: acetyl-CoA from acetate
Step 1 of 2: acetate kinase (EC 2.7.2.1). Genes: ackA (SAMN04490178_10346, A0A1H8QST5)
  acetate + ATP = acetyl phosphate + ADP [RHEA:11352]
